Protein biosynthesis > ribosome biogenesis > large ribosomal subunit (LSU) > LSU proteome > component RPL7
Vaccinium macrocarpon, MapMan bin assignment (PLAZA 5.0)

Identifier: 17.1.2.1.5
Parent bin: Protein biosynthesis > ribosome biogenesis > large ribosomal subunit (LSU) > LSU proteome

Genes assigned to this bin (4):
vmacro18756, vmacro18983, vmacro16863, vmacro20807
